XMP biosynthesis via de novo pathway in Amycolatopsis panacis

Class: Purine metabolism. Proteins placed by automatic annotation (unreviewed entries).

Sub-pathway: XMP from IMP
Step 1 of 1: IMP dehydrogenase (EC 1.1.1.205). Genes: guaB (D5S19_29775, A0A419HLL9)
  IMP + NAD(+) + H2O = XMP + NADH + H(+) [RHEA:11708]
